L-cysteine biosynthesis in Cyclobacterium lianum

Class: Amino-acid biosynthesis. Proteins placed by automatic annotation (unreviewed entries).

Sub-pathway: L-cysteine from L-serine
Step 2 of 2: cysteine synthase (EC 2.5.1.47). Genes: SAMN04488057_109116 (A0A1M7PLP1)
  O-acetyl-L-serine + hydrogen sulfide = L-cysteine + acetate [RHEA:14829]

Not placed at a step:
Other members. Genes: SAMN04488057_109115 (A0A1M7PLM4)
